Organism: Homo sapiens

Predicted complexes listed under this subunit:
DIDO1, [this subunit] [hu.MAP3]
[this subunit], SLC25A13 [Havugimana2012]

Subunit: MRPL46